Organism: Papaver somniferum

Inferred computationally, by protein orthology, from the curated rice pathway; names of forms and residue numbers follow that pathway's proteins.

Steps in order:

Reaction 1: Aromatic-L-amino-acid decarboxylase
Equation: L-Trp → CO2 + tryptamine
Compartment: cytosol
Catalysed by: Tryptophan decarboxylase, aromatic-L-amino-acid decarboxylase activity (EC 4.1.1.28)
Where:
  L-Trp = L-tryptophan zwitterion
  Tryptophan decarboxylase = any of Homologues of Tryptophan decarboxylase (LOC_OS05G43510.1), Homologues of Tryptophan decarboxylase (LOC_OS07G25590.1)
  Homologues of Tryptophan decarboxylase (LOC_OS05G43510.1) = any of LOC113300565, LOC113300033, LOC113289816, LOC113282258, LOC113349455, LOC113275368, LOC113349080, LOC113286785, LOC113286782, LOC113355340, LOC113347922, C5167_036852, LOC113286311, LOC113286784, LOC113349082, LOC113282799, LOC113348283, LOC113355837, LOC113300024
  Homologues of Tryptophan decarboxylase (LOC_OS07G25590.1) = any of LOC113317135, LOC113300401, LOC113315171, LOC113349848
Followed by: step 2
Leads on, in another pathway, to: tryptamine+H2O+O2->ammonia+indole acetaldehyde+H2O2; tryptamine+O2+NADPH->N-hydroxyl-tryptamine+H2O+NADP+

Reaction 2: Strictosidine synthase
Equation: tryptamine + secologanin → strictosidine + H2O
Compartment: cytosol
Catalysed by: strictosidine synthase, strictosidine synthase activity (EC 3.5.99.13)
Where:
  strictosidine = 3alpha(S)-strictosidine
  strictosidine synthase = any of Homologues of strictosidine synthase (LOC_OS10G39710.1), Homologues of strictosidine synthase (LOC_OS03G53950.1)
  Homologues of strictosidine synthase (LOC_OS10G39710.1) = any of LOC113356991, LOC113346794
  Homologues of strictosidine synthase (LOC_OS03G53950.1) = any of LOC113322605, LOC113313260

Genes (27): C5167_036852, LOC113275368, LOC113282258, LOC113282799, LOC113286311, LOC113286782, LOC113286784, LOC113286785, LOC113289816, LOC113300024, LOC113300033, LOC113300401, LOC113300565, LOC113313260, LOC113315171, LOC113317135, LOC113322605, LOC113346794, LOC113347922, LOC113348283, LOC113349080, LOC113349082, LOC113349455, LOC113349848, LOC113355340, LOC113355837, LOC113356991

These steps make up the pathway: Secologanin and strictosidine biosynthesis
Plant Reactome R-PSO-1119438; GO: terpenoid biosynthetic process (GO:0016114)

Parent pathway: Secondary metabolism